Transport, extracellular in Prochlorococcus marinus str NATL2A
Subsystem of EMBL GEMs Prochlorococcus marinus str NATL2A, a genome-scale metabolic model of Prochlorococcus marinus str NATL2A. It holds 16 reactions and 3 genes.
The model file names no subsystems; reactions are grouped by the subsystem or pathway that their identifiers have in BiGG, VMH, KEGG or MetaCyc, so a group may be only a fragment of its pathway.

1. Acetaldehyde reversible transport (ACALDt)
   Acetaldehyde [extracellular space] <-> Acetaldehyde [cytosol]
   Genes: none (spontaneous)

2. Acetate reversible transport via proton symport (ACt2r)
   Acetate [extracellular space] + H+ [extracellular space] <-> Acetate [cytosol] + H+ [cytosol]

3. D arabinose reversible transport (ARAB_Dt)
   D Arabinose [extracellular space] <-> D Arabinose [cytosol]

4. Benzoate transport (diffusion) (BZt)
   Benzoate [extracellular space] <-> Benzoate [cytosol]
   Genes: none (spontaneous)

5. Lysine/Cadaverine antiporter (CADVt)
   1,5-Diaminopentane [cytosol] + H+ [extracellular space] + L-Lysine [extracellular space] -> H+ [cytosol] + L-Lysine [cytosol] + 1,5-Diaminopentane [extracellular space]

6. CO2 transporter via diffusion (CO2t)
   CO2 [extracellular space] <-> CO2 [cytosol]
   Genes: none (spontaneous)

7. L-fucose transport via proton symport (FUCt)
   L-Fucose [extracellular space] + H+ [extracellular space] <-> L-Fucose [cytosol] + H+ [cytosol]

8. Glycolate transport via proton symport, reversible (GLYCLTt2r)
   Glycolate [extracellular space] + H+ [extracellular space] <-> Glycolate [cytosol] + H+ [cytosol]

9. Guanosine transport in via proton symport (GSNt2)
   Guanosine [extracellular space] + H+ [extracellular space] -> Guanosine [cytosol] + H+ [cytosol]

10. H2O transport via diffusion (H2Ot)
   H2O [extracellular space] <-> H2O [cytosol]
   Genes: none (spontaneous)

11. H2St
   Hydrogen sulfide [extracellular space] <-> Hydrogen sulfide [cytosol]
   Genes: none (spontaneous)

12. Potassium reversible transport  via proton symport (Kt2r)
   H+ [extracellular space] + Potassium [extracellular space] -> H+ [cytosol] + Potassium [cytosol]
   Genes: WP_011293937.1

13. Ammonia reversible transport (NH4t)
   Ammonium [extracellular space] <-> Ammonium [cytosol]
   Genes: none (spontaneous)

14. O2 transport  diffusion (O2t)
   O2 [extracellular space] <-> O2 [cytosol]
   Genes: none (spontaneous)

15. L proline reversible transport via proton symport (PROt2r)
   H+ [extracellular space] + L-Proline [extracellular space] <-> H+ [cytosol] + L-Proline [cytosol]
   Genes: WP_011295356.1

16. Spermidine transport out via proton antiport (SPMDt3)
   Spermidine [cytosol] + H+ [extracellular space] -> H+ [cytosol] + Spermidine [extracellular space]
   Genes: WP_011295647.1

Genes: WP_011293937.1, WP_011295356.1, WP_011295647.1